Organism: Achromobacter kerstersii. Proteins placed by automatic annotation (unreviewed entries).

Other members. Genes: mtnN (LMG3441_04434, A0A6S7AFC6)

Pathway: L-methionine biosynthesis via salvage pathway (amino-acid biosynthesis) in Achromobacter kerstersii.
